Organism: Thalassospira alkalitolerans. Proteins placed by automatic annotation (unreviewed entries).

Member: enoyl-[acyl-carrier-protein] reductase (NADH) (EC 1.3.1.9). Genes: TALK_10445 (A0A1Y2LBH4), TALK_00105 (A0A1Y2LFG9)
  a 2,3-saturated acyl-[ACP] + NAD(+) = a (2E)-enoyl-[ACP] + NADH + H(+) [RHEA:10240]
Member: beta-ketoacyl-[acyl-carrier-protein] synthase III (EC 2.3.1.180). Genes: fabH (TALK_06905, A0A1Y2LD68)
  malonyl-[ACP] + acetyl-CoA + H(+) = 3-oxobutanoyl-[ACP] + CO2 + CoA [RHEA:12080]
Member: 3-oxoacyl-[acyl-carrier-protein] reductase (EC 1.1.1.100). Genes: TALK_18500 (A0A1Y2L794)
  a (3R)-hydroxyacyl-[ACP] + NADP(+) = a 3-oxoacyl-[ACP] + NADPH + H(+) [RHEA:17397]
Member: beta-ketoacyl-[acyl-carrier-protein] synthase I (EC 2.3.1.41); beta-ketoacyl-[acyl-carrier-protein] synthase II (EC 2.3.1.179). Genes: TALK_18490 (A0A1Y2L865)
  a fatty acyl-[ACP] + malonyl-[ACP] + H(+) = a 3-oxoacyl-[ACP] + holo-[ACP] + CO2 [RHEA:22836]
  (9Z)-hexadecenoyl-[ACP] + malonyl-[ACP] + H(+) = 3-oxo-(11Z)-octadecenoyl-[ACP] + holo-[ACP] + CO2 [RHEA:55040]
Other members. Genes: acpP (TALK_18495, A0A1Y2L745), TALK_16250 (A0A1Y2L8W7), acpP (TALK_11485, A0A1Y2LBK9)

Pathway: fatty acid biosynthesis (lipid metabolism) in Thalassospira alkalitolerans.
